MapMan bin: RNA processing > messenger ribonucleoprotein particle (mRNP) > mRNP export
Species: Cyanidioschyzon merolae
Database: MapMan bin assignment (Mercator4 X4, Ensembl Plants 39)
Identifier: 16.9.1
Parent bin: RNA processing > messenger ribonucleoprotein particle (mRNP)
Child terms with annotated genes: RNA processing > messenger ribonucleoprotein particle (mRNP) > mRNP export > TREX/THO mRNP trafficking complex (1); RNA processing > messenger ribonucleoprotein particle (mRNP) > mRNP export > TREX-2 mRNP trafficking complex (2)

RNA processing > messenger ribonucleoprotein particle (mRNP) > mRNP export > TREX/THO mRNP trafficking complex (1):
- CYME_CME073C (ATP-dependent RNA helicase p47)

RNA processing > messenger ribonucleoprotein particle (mRNP) > mRNP export > TREX-2 mRNP trafficking complex (2):
CYME_CMA130C, CYME_CMR046C
